Organism: Tolypocladium capitatum. Proteins placed by automatic annotation (unreviewed entries).

Other members. Genes: TCAP_00924 (A0A2K3QNP1)

Pathway: L-alanine degradation via transaminase pathway (amino-acid degradation) in Tolypocladium capitatum.
